# AALP_AA5G014200 targets

Organism: Arabis alpina
Source: PlantRegMap
Method: promoter motif matches that lie in conserved elements or pass the FunTFBS conservation filter

Targets with a functional binding site (FunTFBS) (18):
AALP_AA1G326800, AALP_AA1G229700, AALP_AA6G167800, AALP_AA2G122100, AALP_AA6G172700, AALP_AAs48252U000400, AALP_AA5G102600, AALP_AA7G123100, AALP_AA1G170600, AALP_AA5G141300, AALP_AAs50902U000400, AALP_AA8G049600, AALP_AA4G224100, AALP_AA8G451400, AALP_AA3G304300, AALP_AA1G331800, AALP_AA8G170200, AALP_AA3G279500

Targets with a motif in a conserved element (103):
AALP_AA2G027600, AALP_AA8G000400, AALP_AA1G267900, AALP_AA3G259700, AALP_AA4G107900, AALP_AA5G232800, AALP_AA5G195400, AALP_AA3G300000, AALP_AA7G166100, AALP_AA2G242400, AALP_AA6G225600, AALP_AA8G384100, AALP_AA5G019800, AALP_AA7G012200, AALP_AA8G007800, psaA, AALP_AA3G119800, AALP_AA1G294000, AALP_AA5G234100, AALP_AA3G102500, AALP_AA1G235200, AALP_AA8G201500, AALP_AA8G157300, AALP_AA8G409900, AALP_AAs67539U000300,
AALP_AA1G192100, AALP_AA3G025800, AALP_AA8G458300, AALP_AA8G238700, AALP_AA1G235300, AALP_AA3G025700, AALP_AA4G214900, AALP_AA2G167200, AALP_AA2G046200, AALP_AA4G246800, AALP_AA6G163100, AALP_AA6G258000, AALP_AA7G257600, AALP_AA3G218800, AALP_AA2G159300, AALP_AA7G117600, AALP_AA8G240900, AALP_AA7G158800, AALP_AA8G384000, AALP_AA2G099700, AALP_AA3G158700, AALP_AA2G169400, AALP_AA7G175600, AALP_AA1G222600, AALP_AA7G230600,
AALP_AA8G107400, AALP_AA5G216300, AALP_AA4G201900, AALP_AA1G301600, AALP_AA1G015100, AALP_AA6G283200, AALP_AA5G291200, AALP_AA6G007800, AALP_AA1G124700, AALP_AA5G039000, AALP_AA2G116400, AALP_AA7G226100, AALP_AA1G053600, AALP_AA2G091800, AALP_AA5G133100, AALP_AA6G161000, AALP_AA8G114500, AALP_AA3G102400, AALP_AA2G129000, AALP_AA5G259800, AALP_AA8G118100, AALP_AA8G199000, AALP_AA4G207900, AALP_AA8G491100, AALP_AA8G006100,
AALP_AA5G217600, AALP_AA8G370200, AALP_AA8G191700, AALP_AA8G020400, AALP_AAs62458U000100, AALP_AA4G217400, AALP_AA4G232200, AALP_AA8G020500, AALP_AA1G009000, AALP_AA4G053700, AALP_AA4G153400, AALP_AA8G481500, AALP_AA7G138700, AALP_AA8G085900, AALP_AA3G075800, AALP_AA8G046100, AALP_AA2G203400, AALP_AA8G046400, AALP_AA4G072000, AALP_AA7G111500, AALP_AA3G242600, AALP_AA5G277900, AALP_AA2G072100, AALP_AA2G005200, AALP_AAs59973U000200,
AALP_AA4G170400, AALP_AA4G228200, AALP_AA5G260000
